Phosphatidylglycerol biosynthesis in Vibrio toranzoniae

Class: Phospholipid metabolism. Proteins placed by automatic annotation (unreviewed entries).

Sub-pathway: phosphatidylglycerol from CDP-diacylglycerol
Step 2 of 2: phosphatidylglycerophosphatase (EC 3.1.3.27). Genes: APQ14_09460 (A0A120DGE5)
  a 1,2-diacyl-sn-glycero-3-phospho-(1'-sn-glycero-3'-phosphate) + H2O = a 1,2-diacyl-sn-glycero-3-phospho-(1'-sn-glycerol) + phosphate [RHEA:33751]
